Organism: Oropetium thomaeum
Source: MapMan bin assignment (PLAZA 5.0)

Genes assigned to this bin (3):
- Ot_Chr1_g20174
- Ot_Chr1_g18332
- Ot_Chr9_g23180

MapMan bin: Lipid metabolism > glycerolipid biosynthesis > phosphatidylcholine > CTP:phosphorylcholine cytidylyltransferase
Identifier: 5.2.5.3
Parent bin: Lipid metabolism > glycerolipid biosynthesis > phosphatidylcholine
